Pathway: Glutathione metabolism - Trabulsiella odontotermitis
KEGG pathway toe00480
Organism: Trabulsiella odontotermitis (Prokaryotes > Bacteria > Enterobacteria > Trabulsiella)
Genes are placed on KEGG's reference pathway by orthology. The organism may not use every step.
Class: Metabolism > Metabolism of other amino acids

[Glutathione biosynthesis, glutamate => glutathione (module M00118, complete in this genome)]
1. L-Glutamate => gamma-L-Glutamyl-L-cysteine. ATP + L-Glutamate + L-Cysteine <=> ADP + Orthophosphate + gamma-L-Glutamyl-L-cysteine (R00894, EC 6.3.2.2). Catalysed by glutamate---cysteine ligase: gshA (QMG90_05850); glutamate---cysteine ligase / carboxylate-amine ligase: QMG90_15435.
2. gamma-L-Glutamyl-L-cysteine => Glutathione. ATP + gamma-L-Glutamyl-L-cysteine + Glycine <=> ADP + Orthophosphate + Glutathione (R00497, EC 6.3.2.3). Catalysed by glutathione synthase: gshB (QMG90_04495).

[Further reactions]
5-Oxoproline => L-Glutamate. ATP + 5-Oxoproline + 2 H2O <=> ADP + Orthophosphate + L-Glutamate (R00251, EC 3.5.2.9). Catalysed by 5-oxoprolinase (ATP-hydrolysing) subunit A: pxpA (QMG90_14820); 5-oxoprolinase (ATP-hydrolysing) subunit B: pxpB (QMG90_14830); 5-oxoprolinase (ATP-hydrolysing) subunit C: QMG90_14825.
NADPH + Glutathione disulfide => NADP+ + Glutathione. 2 Glutathione + NADP+ <=> Glutathione disulfide + NADPH + H+ (R00115, EC 1.8.1.7). Catalysed by glutathione reductase (NADPH): gorA (QMG90_00870).
Glutathione => Glutathione disulfide. Hydrogen peroxide + 2 Glutathione <=> Glutathione disulfide + 2 H2O (R00274, EC 1.11.1.9). Catalysed by glutathione peroxidase: QMG90_12105.
Glutathione => Cys-Gly + L-Glutamate. Glutathione + H2O <=> Cys-Gly + L-Glutamate (R00494, EC 3.4.19.13). Catalysed by gamma-glutamyltranspeptidase / glutathione hydrolase: ggt (QMG90_01140).
Cys-Gly => Glycine + L-Cysteine. Cys-Gly + H2O <=> L-Cysteine + Glycine (R00899, EC 3.4.11.1, 3.4.11.2, 3.4.11.23, 3.4.13.-). Catalysed by leucyl aminopeptidase: QMG90_06750, pepA (QMG90_19035); aminopeptidase N: pepN (QMG90_08830); dipeptidase D: pepD (QMG90_17075); PepB aminopeptidase: pepB (QMG90_06595).
Glutathione + L-Amino acid => (5-L-Glutamyl)-L-amino acid + Cys-Gly. Glutathione + L-Amino acid <=> Cys-Gly + (5-L-Glutamyl)-L-amino acid (R01262, EC 2.3.2.2). Catalysed by gamma-glutamyltranspeptidase / glutathione hydrolase: ggt.
Spermidine + Glutathione => Glutathionylspermidine. ATP + Glutathione + Spermidine <=> ADP + Orthophosphate + Glutathionylspermidine (R01917, EC 6.3.1.8). Catalysed by glutathionylspermidine amidase/synthetase: gss (QMG90_03345).
Glutathionylspermidine => Spermidine + Glutathione. Glutathionylspermidine + H2O <=> Glutathione + Spermidine (R01918, EC 3.5.1.78). Catalysed by glutathionylspermidine amidase/synthetase: gss.
RX + Glutathione => R-S-Glutathione. RX + Glutathione <=> Halide + R-S-Glutathione (R03522, EC 2.5.1.18). Catalysed by glutathione S-transferase: yfcF (QMG90_07490), gstA (QMG90_11770), QMG90_14175, QMG90_19950.
R-S-Glutathione => R-S-Cysteinylglycine + L-Glutamate. R-S-Glutathione + H2O <=> R-S-Cysteinylglycine + L-Glutamate (R03916, EC 2.3.2.2). Catalysed by gamma-glutamyltranspeptidase / glutathione hydrolase: ggt.
R-S-Cysteinylglycine => S-Substituted L-cysteine + Glycine. R-S-Cysteinylglycine + H2O <=> S-Substituted L-cysteine + Glycine (R04951, EC 3.4.11.1, 3.4.11.2, 3.4.11.23, 3.4.13.-). Catalysed by leucyl aminopeptidase: QMG90_06750, pepA; aminopeptidase N: pepN; dipeptidase D: pepD; PepB aminopeptidase: pepB.
Glutathione <=> Cys-Gly + 5-Oxoproline (R11861, EC 4.3.2.7). Catalysed by glutathione-specific gamma-glutamylcyclotransferase: QMG90_12350.
NADP+ => NADPH. Isocitrate + NADP+ <=> 2-Oxoglutarate + CO2 + NADPH + H+ (R00267, EC 1.1.1.42). Catalysed by isocitrate dehydrogenase: icd (QMG90_09890).
NADP+ => NADPH. 6-Phospho-D-gluconate + NADP+ <=> D-Ribulose 5-phosphate + CO2 + NADPH + H+ (R01528, EC 1.1.1.44). Catalysed by 6-phosphogluconate dehydrogenase: gndA (QMG90_13790).
NADP+ => NADPH. beta-D-Glucose 6-phosphate + NADP+ <=> D-Glucono-1,5-lactone 6-phosphate + NADPH + H+ (R02736, EC 1.1.1.363, 1.1.1.49). Catalysed by glucose-6-phosphate 1-dehydrogenase: zwf (QMG90_12870).
L-Ornithine => Putrescine. L-Ornithine <=> Putrescine + CO2 (R00670, EC 4.1.1.17). Catalysed by ornithine decarboxylase: QMG90_04410, speF (QMG90_14890).
Putrescine => Spermidine. S-Adenosylmethioninamine + Putrescine <=> 5'-Methylthioadenosine + Spermidine (R01920, EC 2.5.1.16). Catalysed by spermidine synthase: speE (QMG90_17575).
Cadaverine => Aminopropylcadaverine. S-Adenosylmethioninamine + Cadaverine <=> 5'-Methylthioadenosine + Aminopropylcadaverine (R08359, EC 2.5.1.16). Catalysed by spermidine synthase: speE.

[Modules complete in this genome]
Glutathione biosynthesis, glutamate => glutathione (M00118)
